MapMan bin: Cytoskeleton organisation > microtubular network > Kinesin microtubule-based motor protein activities > motor protein (Kinesin-8)
Species: Panicum hallii
Database: MapMan bin assignment (PLAZA 5.0)
Identifier: 20.1.3.7
Parent bin: Cytoskeleton organisation > microtubular network > Kinesin microtubule-based motor protein activities

Genes assigned to this bin (2):
- Pahal.9G069700
- Pahal.5G252200
